DNA replication in Flavobacterium lacus

Class: Genetic information processing. Proteins placed by automatic annotation (unreviewed entries).

Member: ribonucleoside-diphosphate reductase (EC 1.17.4.1). Genes: B0I10_103253 (A0A328WUC6)
  a 2'-deoxyribonucleoside 5'-diphosphate + [thioredoxin]-disulfide + H2O = a ribonucleoside 5'-diphosphate + [thioredoxin]-dithiol [RHEA:23252]
Other members. Genes: B0I10_103254 (A0A328WUH9)
